L-threonine biosynthesis in Senegalimassilia anaerobia

Class: Amino-acid biosynthesis. Proteins placed by automatic annotation (unreviewed entries).

Sub-pathway: L-threonine from L-aspartate
Step 1 of 5: aspartate kinase (EC 2.7.2.4). Genes: C1880_02460 (A0A369LC41)
  L-aspartate + ATP = 4-phospho-L-aspartate + ADP [RHEA:23776]
Step 2 of 5: aspartate-semialdehyde dehydrogenase (EC 1.2.1.11). Genes: asd (C1880_02465, A0A369LAJ8)
  L-aspartate 4-semialdehyde + phosphate + NADP(+) = 4-phospho-L-aspartate + NADPH + H(+) [RHEA:24284]
Step 3 of 5: homoserine dehydrogenase (EC 1.1.1.3). Genes: C1880_02240 (A0A369LBA5)
  L-homoserine + NAD(+) = L-aspartate 4-semialdehyde + NADH + H(+) [RHEA:15757]
  L-homoserine + NADP(+) = L-aspartate 4-semialdehyde + NADPH + H(+) [RHEA:15761]
